One subsystem of EMBL GEMs Wenyingzhuangia marina DSM 100572, a genome-scale metabolic model of Wenyingzhuangia marina DSM 100572: 6 reactions and 3 genes.
The model file names no subsystems; reactions are grouped by the subsystem or pathway that their identifiers have in BiGG, VMH, KEGG or MetaCyc, so a group may be only a fragment of its pathway.

- H2O + Xylan (4 backbone units, 1 glcur side chain) ⇌ D-Glucuronate + Xylotetraose in the cytosol. Alpha-glucuronidase, de-branching xylan, encoded by WP_073118662.1.
- 3 H2O + Xylotetraose ⇌ 4 D-Xylose in the cytosol. Exo-xylosidase, encoded by WP_084730173.1.
- 2 H2O + Xylotriose ⇌ 3 D-Xylose in the cytosol. Exo-xylosidase, encoded by WP_084730173.1.
- H2O + Xylobiose ⇌ 2 D-Xylose in the cytosol. Exo-xylosidase, encoded by WP_084730173.1.
- H2O + Xylan (12 backbone units, 3 glcur side chain) → Xylan (4 backbone units, 1 glcur side chain) + Xylan (8 backbone units, 2 glcur side chain) in the extracellular space. Xylanase (endo-acting) (extracellular), encoded by WP_073118666.1.
- H2O + Xylan (8 backbone units, 2 glcur side chain) → 2 Xylan (4 backbone units, 1 glcur side chain) in the extracellular space. Xylanase (endo-acting) (extracellular), encoded by WP_073118666.1.

Subsystem: Xylan Metabolism